Gemmobacter-aquarius (paromita98/RECONSTRUCTION-OF-GENOME-SCALE-METABOLIC-MODEL): hydrogen production VIII
Organism: Paragemmobacter aquarius
5 reactions and 2 genes.

reaction | equation | compartment | EC | gene rule | PMID
hydrogen:ferredoxin oxidoreductase | 2 H+ + 2 Reducedferredoxin => 2 Oxidizedferredoxin + H2 | cytosol | 1.12.7.2 | NZ_CP028918_1_1196366_1197541 and NZ_CP028918_1_1203695_1204690 | -
ferredoxin hydrogenase (chemiosmosis) | 4 H+ [cytosol] + 2 Reducedferredoxin [cytosol] <=> 2 Oxidizedferredoxin [cytosol] + 2 H+ [extracellular space] + H2 [cytosol] | several | 1.12.7.2 | NZ_CP028918_1_1196366_1197541 and NZ_CP028918_1_1203695_1204690 | -
hydrogenase (ubiquinone-8: 2 protons) (periplasm) | 2 H+ [cytosol] + H2 [cytosol] + Ubiquinone-8 [cytosol] => 2 H+ [extracellular space] + Ubiquinol-8 [cytosol] | several | 1.12.7.2 | NZ_CP028918_1_1196366_1197541 and NZ_CP028918_1_1203695_1204690 | -
Hydrogenase (menaquinone8: 2 protons) (periplasm) | 2 H+ [cytosol] + H2 [cytosol] + Menaquinone 8 [cytosol] => 2 H+ [extracellular space] + Menaquinol 8 [cytosol] | several | 1.12.7.2 | NZ_CP028918_1_1196366_1197541 and NZ_CP028918_1_1203695_1204690 | -
Hydrogenase (Demethylmenaquinone-8: 2 protons) (periplasm) | 2 H+ [cytosol] + H2 [cytosol] + 2-Demethylmenaquinone 8 [cytosol] => 2 H+ [extracellular space] + 2-Demethylmenaquinol 8 [cytosol] | several | 1.12.7.2 | NZ_CP028918_1_1196366_1197541 and NZ_CP028918_1_1203695_1204690 | -

Genes: NZ_CP028918_1_1196366_1197541, NZ_CP028918_1_1203695_1204690